Tetrahydrofolate interconversion in Brasilonema sennae CENA114

Class: One-carbon metabolism. Proteins placed by automatic annotation (unreviewed entries).

Member: glycine hydroxymethyltransferase (EC 2.1.2.1). Genes: glyA (DP114_03625, A0A856M8N0)
  (6R)-5,10-methylene-5,6,7,8-tetrahydrofolate + glycine + H2O = (6S)-5,6,7,8-tetrahydrofolate + L-serine [RHEA:15481]
Member: methylenetetrahydrofolate reductase (NADH) (EC 1.5.1.54); methylenetetrahydrofolate reductase [NAD(P)H] (EC 1.5.1.20). Genes: DP114_13450 (A0A856MC54)
  (6S)-5-methyl-5,6,7,8-tetrahydrofolate + NAD(+) = (6R)-5,10-methylene-5,6,7,8-tetrahydrofolate + NADH + H(+) [RHEA:19821]
Member: methenyltetrahydrofolate cyclohydrolase (EC 3.5.4.9); methylenetetrahydrofolate dehydrogenase (NADP(+)) (EC 1.5.1.5). Genes: folD (DP114_02110, A0A856MCU7)
  (6R)-5,10-methenyltetrahydrofolate + H2O = (6R)-10-formyltetrahydrofolate + H(+) [RHEA:23700]
  (6R)-5,10-methylene-5,6,7,8-tetrahydrofolate + NADP(+) = (6R)-5,10-methenyltetrahydrofolate + NADPH [RHEA:22812]
